EMBL GEMs Oceanithermus profundus DSM 14977: Valine, leucine and isoleucine degradation
Organism: Oceanithermus profundus DSM 14977
7 reactions and 6 genes.
The model file names no subsystems; reactions are grouped by the subsystem or pathway that their identifiers have in BiGG, VMH, KEGG or MetaCyc, so a group may be only a fragment of its pathway.

1. 3-hydroxyacyl-CoA dehydratase (3-hydroxyisobutyryl-CoA) (mitochondria) (ECOAH12), EC 4.2.1.17
   H2O + 2-Methylprop-2-enoyl-CoA => (S)-3-Hydroxyisobutyryl-CoA  (cytosol)

2. 2 Methylprop 2 enoyl CoA  2 Methylbut 2 enoyl CoA (ECOAH9ir), EC 4.2.1.17
   H2O + Trans-2-Methylbut-2-enoyl-CoA <=> (S)-3-Hydroxy-2-methylbutyryl-CoA  (cytosol)

3. 3 hydroxyacyl CoA dehydrogenase  2 Methylacetoacetyl CoA (HACD9), EC 1.1.1.35
   NAD+ + (S)-3-Hydroxy-2-methylbutyryl-CoA <=> H+ + NADH + 2-Methyl-3-acetoacetyl-CoA  (cytosol)
   Genes: WP_013457560.1

4. 2-Methylacetyl-CoA thiolase (MACCOAT), EC 2.3.1.9
   CoA + 2-Methyl-3-acetoacetyl-CoA => Acetyl-CoA + Propanoyl-CoA  (cytosol)
   Genes: WP_013457561.1

5. 2-oxoisovalerate dehydrogenase (acylating; 4-methyl-2-oxopentaoate) (OIVD1r), EC 1.2.1.25
   4-Methyl-2-oxopentanoate + CoA + NAD+ => CO2 + NADH + Isovaleryl-CoA  (cytosol)
   Genes: WP_013458373.1 and WP_013458374.1 and WP_013458375.1 and WP_013458376.1

6. 2-oxoisovalerate dehydrogenase (acylating; 3-methyl-2-oxobutanoate) (OIVD2), EC 1.2.1.25
   3-Methyl-2-oxobutanoate + CoA + NAD+ => CO2 + NADH + Isobutyryl-CoA  (cytosol)
   Genes: WP_013458373.1 and WP_013458374.1 and WP_013458375.1 and WP_013458376.1

7. 2-oxoisovalerate dehydrogenase (acylating; 3-methyl-2-oxopentanoate) (OIVD3), EC 1.2.1.25
   (S)-3-Methyl-2-oxopentanoate + CoA + NAD+ => CO2 + NADH + 2-Methylbutanoyl-CoA  (cytosol)
   Genes: WP_013458373.1 and WP_013458374.1 and WP_013458375.1 and WP_013458376.1

Genes: WP_013457560.1, WP_013457561.1, WP_013458373.1, WP_013458374.1, WP_013458375.1, WP_013458376.1